Pathway: Bacterial secretion system - Metallumcola ferriviriculae
KEGG pathway dbc03070
Organism: Metallumcola ferriviriculae (Prokaryotes > Bacteria > Clostridia > Metallumcola)
Derived from the reference map by orthology, which does not show that the pathway is active here.
Only part of this genome's gene assignments is listed here.
Class: Environmental Information Processing > Membrane transport

Genes:
  secA (MFMK1_000719): preprotein translocase subunit SecA [K03070; EC 7.4.2.8]
  secE (MFMK1_000135): preprotein translocase subunit SecE [K03073]
  secF (MFMK1_003055): preprotein translocase subunit SecF [K03074]
  secG (MFMK1_000746): preprotein translocase subunit SecG [K03075]
  secY (MFMK1_000101): preprotein translocase subunit SecY [K03076]
  ffh (MFMK1_002038): signal recognition particle subunit SRP54 [K03106; EC 3.6.5.4]
  ftsY (MFMK1_002033): fused signal recognition particle receptor [K03110]
  tatA (MFMK1_002503): sec-independent protein translocase protein TatA [K03116]
  tatC (MFMK1_002502): sec-independent protein translocase protein TatC [K03118]
  yajC (MFMK1_003060): preprotein translocase subunit YajC [K03210]
